Regulation of seed germination and coleoptile growth under submergence and normal gravity environment

Organism: Chenopodium quinoa
Source: Plant Reactome R-CQI-9826782; GO: gravitropism (GO:0009630)

Inferred computationally, by protein orthology, from the curated rice pathway; names of forms and residue numbers follow that pathway's proteins.

Part of: Gravitropism under normal or artificial gravity environments

Steps (the source gives no order; links and order are inferred where one step's product is used by another):

Step 1. Expression of OSH15
Outputs: Homologues of OSH15
Takes place in: nucleoplasm
Where:
  Homologues of OSH15 = any of OSH15 (AUR62039335), OSH15 (AUR62034981)
Leads to: step 4

Step 2. Expression of OSTCP18
Outputs: Homologues of OSTCP18
Takes place in: nucleoplasm
Where:
  Homologues of OSTCP18 = any of AUR62008552, AUR62021540
Leads to: step 4

Step 3. Expression of PCF8
Outputs: PCF8 (AUR62002694)
Takes place in: nucleoplasm
Leads to: step 4

Step 4. Expression of OSERF32
Outputs: Homologues of OSERF32
Takes place in: nucleoplasm
Activators (+): PCF8 (AUR62002694) | Homologues of OSH15 | Homologues of OSTCP18
Where:
  Homologues of OSERF32 = any of AUR62004131, AUR62019980
Leads to: step 14

Step 5. Expression of EREBP129
Outputs: EREBP129 (LOC110691264)
Takes place in: nucleoplasm
Leads to: step 7

Step 6. Expression of OSERF103
Outputs: Homologues of OSERF103
Takes place in: nucleoplasm
Where:
  Homologues of OSERF103 = any of LOC110681715, AUR62003875
Leads to: step 7

Step 7. Expression of OSERF104
Outputs: AUR62003875
Takes place in: nucleoplasm
Activators (+): Homologues of OSERF103 | AUR62003875 | EREBP129 (LOC110691264)

Step 8. Expression of OSH1
Outputs: Homologues of OSH1
Takes place in: nucleoplasm
Where:
  Homologues of OSH1 = any of AUR62039335, AUR62034981
Leads to: step 14

Step 9. Expression of OSNAC1
Outputs: Homologues of OsNAC2
Takes place in: nucleoplasm
Where:
  Homologues of OsNAC2 = any of AUR62021652, LOC110700618, LOC110735031
Leads to: step 14

Step 10. Expression of OSWRKY24
Outputs: Homologues of OSWRKY24
Takes place in: nucleoplasm
Where:
  Homologues of OSWRKY24 = any of LOC110684199, AUR62036235
Leads to: step 14

Step 11. Expression of OSWRKY71
Outputs: LOC110739966
Takes place in: nucleoplasm
Leads to: step 14

Step 12. Expression of OSWRKY70
Outputs: Homologues of OSWRKY70
Takes place in: nucleoplasm
Where:
  Homologues of OSWRKY70 = any of AUR62036235, LOC110684199
Leads to: step 14

Step 13. Expression of OSWRKY74
Outputs: Homologues of OSWRKY74
Takes place in: nucleoplasm
Where:
  Homologues of OSWRKY74 = any of LOC110714054, LOC110725171
Leads to: step 14

Step 14. Expression of OSBBX6
Outputs: Homologues of OsBBX6
Takes place in: nucleoplasm
Activators (+): Homologues of DREB1G | Homologues of OSERF32 | Homologues of OSH1 | Homologues of OsNAC2 | Homologues of OSWRKY24 | Homologues of OSWRKY70 | LOC110739966 | Homologues of OSWRKY74
Where:
  Homologues of OsBBX6 = any of LOC110724724, AUR62034563
  Homologues of DREB1G = any of DREB1G (LOC110729715), DREB1G (LOC110702506)

Step 15. Expression of OsJMJ-C4
Outputs: Homologues of OsJMJ-C4
Takes place in: nucleoplasm
Where:
  Homologues of OsJMJ-C4 = any of LOC110726512, LOC110702096, LOC110702095, AUR62032967, LOC110716390, LOC110700529, AUR62032964, LOC110716391

Step 16. Expression of DCA1
Outputs: LOC110730880
Takes place in: nucleoplasm

Step 17. Expression of Os02g0646200
Outputs: Homologues of OsBBX6
Takes place in: nucleoplasm

Step 18. Expression of Os02g0713700
Outputs: AUR62044773
Takes place in: nucleoplasm

Step 19. Expression of OSERF20
Outputs: AUR62017296
Takes place in: nucleoplasm

Step 20. Expression of OSCOL16
Outputs: Homologues of OSCOL16
Takes place in: nucleoplasm
Where:
  Homologues of OSCOL16 = any of AUR62035221, AUR62002867, LOC110733919

Step 21. Expression of HSFB4A
Outputs: HSFB4A (AUR62035755)
Takes place in: nucleoplasm

Step 22. Expression of HOX12
Outputs: Homologues of HOX12/ OsGT1
Takes place in: nucleoplasm
Where:
  Homologues of HOX12/ OsGT1 = any of HOX12/ OsGT1 (LOC110695299), HOX12/ OsGT1 (LOC110682129)

Step 23. Expression of OsbHLH96
Outputs: AUR62000871
Takes place in: nucleoplasm

Step 24. Expression of OsYABBY6
Outputs: Homologues of OsYABBY6
Takes place in: nucleoplasm
Where:
  Homologues of OsYABBY6 = any of OsYABBY6 (LOC110683551), OsYABBY6 (LOC110688184)

Genes (42): AUR62000871, AUR62002694, AUR62002867, AUR62003875, AUR62004131, AUR62008552, AUR62017296, AUR62019980, AUR62021540, AUR62021652, AUR62032964, AUR62032967, AUR62034563, AUR62034981, AUR62035221, AUR62035755, AUR62036235, AUR62039335, AUR62044773, LOC110681715, LOC110682129, LOC110683551, LOC110684199, LOC110688184, LOC110691264, LOC110695299, LOC110700529, LOC110700618, LOC110702095, LOC110702096, LOC110702506, LOC110714054, LOC110716390, LOC110716391, LOC110724724, LOC110725171, LOC110726512, LOC110729715, LOC110730880, LOC110733919, LOC110735031, LOC110739966